# Protein homeostasis > ubiquitin-proteasome system > ubiquitin-fold protein deconjugation > RUB deconjugation > deneddylase activities > deneddylase (DEN1)

Organism: Tripterygium wilfordii
Source: MapMan bin assignment (PLAZA 5.0)

Genes assigned to this bin (1):
- TWI75G0497

Identifier: 19.2.3.3.2.3
Parent bin: Protein homeostasis > ubiquitin-proteasome system > ubiquitin-fold protein deconjugation > RUB deconjugation > deneddylase activities
